Pathway: Intestinal immune network for IgA production - Sus scrofa (pig)
KEGG pathway ssc04672
Organism: Sus scrofa (pig) (Eukaryotes > Animals > Mammals > Artiodactyla)
Genes are placed on KEGG's reference pathway by orthology. The organism may not use every step.
Class: Organismal Systems > Immune system

The intestine is the largest lymphoid tissue in the body. One striking feature of intestinal immunity is its ability to generate great amounts of noninflammatory immunoglobulin A (IgA) antibodies that serve as the first line of defense against microorganisms. The basic map of IgA production includes induction of mucosal B cells in the Peyer's patches, circulation through the bloodstream and homing to intestinal mucosa of IgA-commited plasma cells, and local antibody production for export across the intestinal membranes. Multiple cytokines, including TGF-{beta}, IL-10, IL-4, IL-5, and IL-6, are required to promote IgA class switching and terminal differentiation process of the B cells. Secreted IgA promotes immune exclusion by entrapping dietary antigens and microorganisms in the mucus and functions for neutralization of toxins and pathogenic microbes.

Interactions and regulation (reference wiring, genes placed by orthology)
- CD80/CD86 activates CD28 by binding.
- SLA-DQB1 group (SLA-DQB1, SLA-DRA, SLA-DOB1, SLA-DMB, SLA-DRB1, SLA-DQA, SLA-DOA, SLA-DRB5, SLA-DMA) activates 100620407 [TRAV] group (100620407 [TRAV], 100626606 [TRAV], 110255290 [TRAV], 110261595 [TRAV], 100621559 [TRBV], 110257615 [TRBV]) by binding.
- TNFSF13 activates TNFRSF13B and TNFRSF17 by binding.
- TNFSF13B activates TNFRSF13B, TNFRSF17 and TNFRSF13C by binding.
- MADCAM1 binds ITGA4/ITGB7.
- CXCL12 binds CXCR4.
- CCL28 binds CCR10.
- CCL25 binds CCR9.
- 100038328 [IGH]/396781 [IGH] binds PIGR.
- CD40LG activates CD40 by binding.
- ICOSLG activates ICOS by binding.
- IL15 binds IL15RA.
- LTBR activates MAP3K14.

Genes
- SLA-DQB1 (100037921): SLA class II histocompatibility antigen, DQ haplotype C beta chain precursor [K06752]
- TNFSF13B (100038026): tumor necrosis factor ligand superfamily member 13B [K05476]
- 100038328: immunoglobulin heavy variable 3-23 [K06856]
- TNFSF13 (100127162): tumor necrosis factor ligand superfamily member 13 [K05475]
- SLA-DRA (100135040): MHC class II DR-alpha precursor [K06752]
- SLA-DOB1 (100135049): MHC class II, DO beta precursor [K06752]
- SLA-DMB (100135050): MHC class II, DM beta precursor [K06752]
- SLA-DRB1 (100153386): MHC class II histocompatibility antigen SLA-DRB1 precursor [K06752]
- SLA-DQA (100153387): SLA class II histocompatibility antigen, DQ haplotype D alpha chain precursor [K06752]
- SLA-DOA (100157996): SLA class II histocompatibility antigen, DO alpha chain precursor [K06752]
- CD28 (100515419): T-cell-specific surface glycoprotein CD28 precursor [K06470]
- TNFRSF17 (100517087): tumor necrosis factor receptor superfamily member 17 isoform X1 [K05153]
- LTBR (100520196): tumor necrosis factor receptor superfamily member 3 precursor [K03159]
- MAP3K14 (100520402): mitogen-activated protein kinase kinase kinase 14 [K04466; EC 2.7.11.25]
- ITGA4 (100521477): integrin alpha-4 isoform X2 [K06483]
- AICDA (100526050): single-stranded DNA cytosine deaminase [K10989; EC 3.5.4.38]
- 100620407: T cell receptor alpha chain V region [K10784]
- ICOSLG (100621467): ICOS ligand isoform X1 [K06710]
- 100621559: T-cell receptor beta chain V region [K10785]
- 100626606: T cell receptor alpha chain V region [K10784]
- SLA-DRB5 (106504372): DLA class II histocompatibility antigen, DR-1 beta chain-like precursor [K06752]
- TNFRSF13B (106508259): tumor necrosis factor receptor superfamily member 13B [K05150]
- 110255290: T cell receptor alpha chain V region [K10784]
- 110257615: T-cell receptor beta chain V region [K10785]
- TNFRSF13C (110260624): tumor necrosis factor receptor superfamily member 13C isoform X1 [K05151]
- 110261595: T cell receptor alpha chain V region [K10784]
- CXCR4 (396659): C-X-C chemokine receptor type 4 [K04189]
- 396781: IgG heavy chain precursor [K06856]
- IL2 (396868): interleukin-2 precursor [K05429]
- TGFB1 (397078): transforming growth factor beta-1 precursor [K13375]
- IL10 (397106): interleukin-10 precursor [K05443]
- CD80 (397161): T-lymphocyte activation antigen CD80 precursor [K05412]
- ITGB7 (397221): integrin beta-7 isoform X1 [K06590]
- IL4 (397225): interleukin-4 precursor [K05430]
- CD40LG (397231): CD40 ligand [K03161]
- PIGR (397315): polymeric immunoglobulin receptor precursor [K13073]
- CD40 (397395): tumor necrosis factor receptor superfamily member 5 precursor [K03160]
- IL5 (397409): interleukin-5 precursor [K05428]
- CD86 (397441): T-lymphocyte activation antigen CD86 precursor [K05413]
- IL15 (397683): interleukin-15 precursor [K05433]
- IL6 (399500): interleukin-6 precursor [K05405]
- CCR9 (414377): C-C chemokine receptor type 9 [K04184]
- SLA-DMA (445528): SLA-DM alpha chain precursor [K06752]
- CCL25 (448799): C-C motif chemokine 25 precursor [K13072]
- MADCAM1 (492312): mucosal addressin cell adhesion molecule 1 precursor [K06779]
- CXCL12 (494460): stromal cell-derived factor 1 precursor [K10031]
- CCL28 (554303): C-C motif chemokine 28 precursor [K05513]
- ICOS (733597): inducible T-cell costimulator precursor [K06713]
- CCR10 (733623): C-C chemokine receptor type 10 [K04185]
- IL15RA (733692): interleukin-15 receptor subunit alpha isoform X2 [K05074]

Compounds on the reference map, across all species
Retinoate; 9-cis-Retinoic acid

Related pathways
- Antigen processing and presentation; T cell receptor signaling pathway; B cell receptor signaling pathway; Leukocyte transendothelial migration

References
- Fagarasan S and Honjo T. Intestinal IgA synthesis: regulation of front-line body defences. Nat Rev Immunol 3:63-72 (2003) doi:10.1038/nri982
- Macpherson AJ et al. The immune geography of IgA induction and function. Mucosal Immunol 1:11-22 (2008) doi:10.1038/mi.2007.6
- Kunisawa J and Kiyono H. A marvel of mucosal T cells and secretory antibodies for the creation of first lines of defense. Cell Mol Life Sci 62:1308-21 (2005) doi:10.1007/s00018-005-5035-1
- Cerutti A and Rescigno M. The biology of intestinal immunoglobulin A responses. Immunity 28:740-50 (2008) doi:10.1016/j.immuni.2008.05.001
- Tsuji M et al. Dynamic interactions between bacteria and immune cells leading to intestinal IgA synthesis. Semin Immunol 20:59-66 (2008) doi:10.1016/j.smim.2007.12.003
- Corthesy B. Roundtrip ticket for secretory IgA: role in mucosal homeostasis? J Immunol 178:27-32 (2007) doi:10.4049/jimmunol.178.1.27
- Suzuki K and Fagarasan S. How host-bacterial interactions lead to IgA synthesis in the gut. Trends Immunol 29:523-31 (2008) doi:10.1016/j.it.2008.08.001
- Mora JR and von Andrian UH. Differentiation and homing of IgA-secreting cells. Mucosal Immunol 1:96-109 (2008) doi:10.1038/mi.2007.14
- Suzuki K et al. Intestinal IgA synthesis: a primitive form of adaptive immunity that regulates microbial communities in the gut. Semin Immunol 19:127-35 (2007) doi:10.1016/j.smim.2006.10.001
- Cerutti A. The regulation of IgA class switching. Nat Rev Immunol 8:421-34 (2008) doi:10.1038/nri2322
